Siroheme biosynthesis in Ferroacidibacillus organovorans

Class: Porphyrin-containing compound metabolism. Proteins placed by automatic annotation (unreviewed entries).

Sub-pathway: sirohydrochlorin from precorrin-2
Step 1 of 1: precorrin-2 dehydrogenase (EC 1.3.1.76). Genes: ATW55_03510 (A0A124IW49), B2M26_10820 (A0A162SS00)
  precorrin-2 + NAD(+) = sirohydrochlorin + NADH + 2 H(+) [RHEA:15613]
